L-valine biosynthesis in Subtercola vilae

Class: Amino-acid biosynthesis. Proteins placed by automatic annotation (unreviewed entries).

Sub-pathway: L-valine from pyruvate
Step 1 of 4: acetolactate synthase (EC 2.2.1.6). Genes: D4765_15785 (A0A4T2BRZ0), D4765_15780 (A0A4T2BSG1)
  2 pyruvate + H(+) = (2S)-2-acetolactate + CO2 [RHEA:25249]
Step 2 of 4: ketol-acid reductoisomerase (NADP(+)) (EC 1.1.1.86); ketol-acid reductoisomerase [NAD(P)(+)] (EC 1.1.1.383). Genes: ilvC (D4765_15775, A0A4T2BLQ5)
  (2R)-2,3-dihydroxy-3-methylbutanoate + NADP(+) = (2S)-2-acetolactate + NADPH + H(+) [RHEA:22068]
  (2R,3R)-2,3-dihydroxy-3-methylpentanoate + NADP(+) = (S)-2-ethyl-2-hydroxy-3-oxobutanoate + NADPH + H(+) [RHEA:13493]
Step 3 of 4: dihydroxy-acid dehydratase (EC 4.2.1.9). Genes: ilvD (D4765_15790, A0A4T2BN14)
  (2R)-2,3-dihydroxy-3-methylbutanoate = 3-methyl-2-oxobutanoate + H2O [RHEA:24809]
  (2R,3R)-2,3-dihydroxy-3-methylpentanoate = (S)-3-methyl-2-oxopentanoate + H2O [RHEA:27694]
Step 4 of 4: branched-chain-amino-acid transaminase (EC 2.6.1.42). Genes: D4765_15735 (A0A4T2BN02)
  L-leucine + 2-oxoglutarate = 4-methyl-2-oxopentanoate + L-glutamate [RHEA:18321]
  L-isoleucine + 2-oxoglutarate = (S)-3-methyl-2-oxopentanoate + L-glutamate [RHEA:24801]
  L-valine + 2-oxoglutarate = 3-methyl-2-oxobutanoate + L-glutamate [RHEA:24813]
